One subsystem of AGORA2 Brevibacillus brevis FJAT 0809 GLX, a genome-scale metabolic model of Brevibacillus brevis FJAT 0809 GLX, version 2.01: 11 reactions and 25 genes.

reaction | equation | compartment | EC | gene rule | PMID
2-hydroxyglutarate dehydrogenase | 2-Oxoglutarate + H+ + NADH <-> 2-hydroxyglutarate + NAD+ | cytosol | 1.1.99.2 | WP_016739991.1 | -
Acetyl-CoA:acetoacetyl-CoA transferase, reversible | Acetoacetyl-CoA + Acetate <-> Acetoacetate + Acetyl-CoA | cytosol | 2.8.3.8 | (MYS_RS0105750 or MYS_RS0106335) and (MYS_RS0106330 or MYS_RS0105745) | -
(R)-3-Hydroxybutanoate:NAD+ oxidoreductase | (R)-3-hydroxybutyrate + NAD+ <-> Acetoacetate + H+ + NADH | cytosol | 1.1.1.30 | (MYS_RS0123520 or MYS_RS0119930) or (WP_016742751.1 or WP_016741704.1) | -
Acetyl-CoA:butyrate-CoA transferase, reversible | Acetate + Butanoyl-CoA <-> Acetyl-CoA + Butyrate | cytosol | 2.8.3.8 | (MYS_RS0105745 or MYS_RS0106330) and (MYS_RS0105750 or MYS_RS0106335) | -
acyl-CoA dehydrogenase (butanoyl-CoA) | crotonoyl-CoA(4-) + H+ + NADH <-> Butanoyl-CoA + NAD+ | cytosol | 1.3.8.1 | MYS_RS0108580 or MYS_RS0122945 or MYS_RS0124795 or MYS_RS0108575 | -
R R butanediol dehydrogenase | R R 2 3 Butanediol + NAD+ <-> (R)-Acetoin + H+ + NADH | cytosol | 1.1.1.4 | MYS_RS0113475 | -
Hydroxymethylglutaryl-CoA lyase | Hydroxymethylglutaryl-CoA -> Acetoacetate + Acetyl-CoA | cytosol | 4.1.3.4 | MYS_RS0111755 or WP_016740708.1 | -
malate decarboxylating oxidoreductase (decarboxylating) | D-Malate + NAD+ -> CO2 + NADH + Pyruvate | cytosol | 1.1.1.83 | MYS_RS0105225 and MYS_RS0105225 | -
acetoacetyl-CoA reductase reversible | Acetoacetyl-CoA + H+ + NADPH -> (S)-3-hydroxybutanoyl-CoA(4-) + NADP+ | cytosol | - | (MYS_RS0116140 or MYS_RS0116135 or WP_016741463.1 or WP_016740158.1 or WP_016741706.1 or MYS_RS0108570 or WP_016741464.1) or (MYS_RS0116135 or WP_016741463.1 or MYS_RS0116140 or MYS_RS0108570 or WP_016741464.1 or WP_016741706.1 or WP_016740158.1) | -
(S,S)-Butane-2,3-diol:NAD+ oxidoreductase | (S,S)-2,3-Butanediol + NAD+ <-> (S)-Acetoin + H+ + NADH | cytosol | 1.1.1.76 | MYS_RS0113475 | -
succinate-semialdehyde dehydrogenase (NAD), reversible | H2O + NAD+ + Succinic semialdehyde <-> 2 H+ + NADH + Succinate | cytosol | 1.2.1.16, 1.2.1.24 | WP_016743501.1 | -

Subsystem: Butanoate metabolism